EMBL GEMs Chitinophaga eiseniae DSM 22224: Nucleotide Metabolism
Organism: Chitinophaga eiseniae DSM 22224
3 reactions and 3 genes.
The model file names no subsystems; reactions are grouped by the subsystem or pathway that their identifiers have in BiGG, VMH, KEGG or MetaCyc, so a group may be only a fragment of its pathway.

1. Adenylate kinase (Inorganic triphosphate) (ADK2), EC 2.7.4.3
   AMP + Inorganic triphosphate <-> ADP + Diphosphate  (cytosol)
   Genes: WP_078669774.1

2. CTP synthase  NH3 (CTPS1), EC 6.3.4.2
   ATP + Ammonium + UTP -> ADP + CTP + 2 H+ + Phosphate  (cytosol)
   Genes: WP_078671847.1

3. 5-Methylcytosine aminohydrolase (MCSNAH), EC 3.5.4.1
   H+ + H2O + 5-Methylcytosine <-> Ammonium + Thymine  (cytosol)
   Genes: WP_078669988.1

Genes: WP_078669774.1, WP_078671847.1, WP_078669988.1